# DAB2IP
Organism: Homo sapiens

Predicted complexes listed under this subunit:
DAB2IP, ANKS1B [hu.MAP3]
RFPL2, RFPL3, DAB2IP [hu.MAP3]
RFPL1, RFPL2, RFPL3, DAB2IP [hu.MAP]
RFPL1, RFPL3, CLIP1, DAB2IP, CADPS [hu.MAP2]
RFPL1, RFPL2, RFPL3, DAB2IP, ASNSD1 [hu.MAP, hu.MAP2]
RFPL1, RFPL2, RFPL3, CLIP1, DAB2IP, IDO2, ZNF410, ASNSD1, CADPS [hu.MAP2]
RFPL1, RFPL2, RFPL3, PTPRA, PTPRE, CYB561, EPS8, DAB2IP, IDO2, DENND4A, ZNF410, ASNSD1, SELENOK [hu.MAP2]